Photosynthesis > photophosphorylation > photosystem I > assembly and maintenance > assembly factor (YCF4)
Medicago truncatula, MapMan bin assignment (PLAZA 5.0)

Identifier: 1.1.4.3.4
Parent bin: Photosynthesis > photophosphorylation > photosystem I > assembly and maintenance

Genes assigned to this bin (1):
- Medtr4g034770
